# Homologous recombination - Paenibacillus bovis
KEGG pathway pbv03440
Organism: Paenibacillus bovis (Prokaryotes > Bacteria > Bacilli > Paenibacillus)
Projected from a reference pathway through KEGG orthologs, so not all of it need apply to this organism.
Class: Genetic Information Processing > Replication and repair

[Genes]
AR543_19745: single-stranded-DNA-specific exonuclease RecJ [K07462; EC 3.1.-.-]
AR543_02765: single-stranded DNA-binding protein [K03111]
AR543_02890: DNA replication/repair protein RecF [K03629]
AR543_18080: DNA repair protein RecO [K03584]
AR543_03385: recombination protein RecR [K06187]
AR543_11570: recombinase RecA [K03553]
AR543_09920: DNA polymerase I [K02335; EC 2.7.7.7]
AR543_19800: Holliday junction DNA helicase RuvA [K03550]
AR543_19795: Holliday junction DNA helicase RuvB [K03551; EC 5.6.2.4]
AR543_19805: crossover junction endodeoxyribonuclease RuvC [K01159; EC 3.1.21.10]
AR543_17370: ATP-dependent DNA helicase RecG [K03655; EC 5.6.2.4]
AR543_09815: DNA polymerase III subunit alpha [K02337; EC 2.7.7.7]
polC (AR543_11430): PolC-type DNA polymerase III [K03763; EC 2.7.7.7]
AR543_02880: DNA polymerase III subunit beta [K02338; EC 2.7.7.7]
AR543_03375: DNA polymerase III subunit gamma/tau [K02343; EC 2.7.7.7]
AR543_18255: DNA polymerase III subunit delta [K02340; EC 2.7.7.7]
AR543_02960: DNA polymerase III subunit delta' [K02341; EC 2.7.7.7]
AR543_10450: DNA polymerase III subunit epsilon [K02342; EC 2.7.7.7]
AR543_09760: DNA polymerase III subunit epsilon [K02342; EC 2.7.7.7]
AR543_17430: primosomal protein N' [K04066; EC 5.6.2.4]
